Myo-inositol degradation into D-glucuronate in Salix dunnii

Class: Polyol metabolism. Proteins placed by automatic annotation (unreviewed entries).

Sub-pathway: D-glucuronate from myo-inositol
Step 1 of 1: inositol oxygenase (EC 1.13.99.1). Genes: SADUNF_Sadunf17G0097100 (A0A835J6D6), SADUNF_Sadunf03G0065500 (A0A835KE97)
  myo-inositol + O2 = D-glucuronate + H2O + H(+) [RHEA:23696]

Not placed at a step:
Other members. Genes: SADUNF_Sadunf18G0054700 (A0A835MDI2), SADUNF_Sadunf08G0116600 (A0A835MUU0)
